MapMan bin: Protein homeostasis > ubiquitin-proteasome system > ubiquitin-fold protein deconjugation > ubiquitin deconjugation > UCH deubiquitinase activities > deubiquitinase (UCH3)
Species: Eucalyptus grandis
Database: MapMan bin assignment (PLAZA 5.0)
Identifier: 19.2.3.1.3.2
Parent bin: Protein homeostasis > ubiquitin-proteasome system > ubiquitin-fold protein deconjugation > ubiquitin deconjugation > UCH deubiquitinase activities

Genes assigned to this bin (1):
- LOC104443642 (ubiquitin carboxyl-terminal hydrolase 3)
